Organism: Bifidobacterium parmae. Proteins placed by automatic annotation (unreviewed entries).

Sub-pathway: UMP from uracil
Step 1 of 1: uracil phosphoribosyltransferase (EC 2.4.2.9). Genes: upp (Uis4E_0538, A0A2N5J542)
  UMP + diphosphate = 5-phospho-alpha-D-ribose 1-diphosphate + uracil [RHEA:13017]

Pathway: UMP biosynthesis via salvage pathway (pyrimidine metabolism) in Bifidobacterium parmae.
